# Protein biosynthesis > aminoacyl-tRNA synthetase activities > isoleucine-tRNA ligase

Organism: Carpinus fangiana
Source: MapMan bin assignment (PLAZA 5.0)

Genes assigned to this bin (3):
- Cfa015386
- Cfa026798
- Cfa015768

Identifier: 17.2.11
Parent bin: Protein biosynthesis > aminoacyl-tRNA synthetase activities
